Pyrimidine biosynthesis in Niveibacterium microcysteis HC41

Genome GCF_017161445.1 (Betaproteobacteria); 10 of 10 orthologous groups present.

- PyrB, Asparta (COG0540; Hte carbamoyltransferase, catalytic subunit): JY500_RS02175 (WP_206254918.1, 319 aa)
- PyrC, Dihydroorotase (COG0418; EC 3.5.2.3): JY500_RS16830 (WP_172196824.1, 344 aa)
  (S)-dihydroorotate + H2O = N-carbamoyl-L-aspartate + H(+)
- AllB, Dihydroorotase (COG0044; EC 3.5.2.3): JY500_RS02170 (WP_206254917.1, 424 aa)
  (S)-dihydroorotate + H2O = N-carbamoyl-L-aspartate + H(+)
- PyrD, Dihydroorotate dehydrogenase (COG0167; EC 1.3.5.2): JY500_RS12420 (WP_206252761.1, 337 aa)
  (S)-dihydroorotate + a quinone = orotate + a quinol
- PyrE, Orotate phosphoribosyltransferase (COG0461; EC 2.4.2.10): JY500_RS18655 (WP_172203484.1, 215 aa)
  orotidine 5'-phosphate + diphosphate = orotate + 5-phospho-alpha-D-ribose 1-diphosphate
- PyrF, Orotidine-5'-phosphate decarboxylase (COG0284; EC 4.1.1.23): JY500_RS02510 (WP_206254966.1, 272 aa)
  orotidine 5'-phosphate + H(+) = UMP + CO2
- Adk, Adenylate kinase (COG0563; EC 2.7.4.3): JY500_RS07435 (WP_206255794.1, 217 aa)
  AMP + ATP = 2 ADP
- PyrH, Uridylate kinase (COG0528; EC 2.7.4.22): JY500_RS11415 (WP_172202708.1, 238 aa)
  UMP + ATP = UDP + ADP
- Ndk, Nucleoside diphosphate kinase (COG0105; EC 2.7.4.6): JY500_RS15615 (WP_172197459.1, 141 aa)
  (1) a ribonucleoside 5'-diphosphate + ATP = a ribonucleoside 5'-triphosphate + ADP. (2) a 2'-deoxyribonucleoside 5'-diphosphate + ATP = a 2'-deoxyribonucleoside 5'-triphosphate + ADP
- PyrG, CTP synthase (UTP-ammonia lyase) (COG0504; EC 6.3.4.2): JY500_RS09505 (WP_172202956.1, 542 aa)
  UTP + L-glutamine + ATP + H2O = CTP + L-glutamate + ADP + phosphate + 2 H(+)
